Pathway: Biosynthesis of unsaturated fatty acids - Streptomyces longhuiensis
KEGG pathway slon01040
Organism: Streptomyces longhuiensis (Prokaryotes > Bacteria > Actinomycetota > Streptomyces)
Genes are placed on KEGG's reference pathway by orthology. The organism may not use every step.
Class: Metabolism > Lipid metabolism

Reactions:
Palmitoyl-CoA => Hexadecanoic acid. Palmitoyl-CoA + H2O <=> CoA + Hexadecanoic acid (R01274, EC 3.1.2.20). Catalysed by acyl-CoA thioesterase II: LGI35_07870, LGI35_09250, LGI35_17825, LGI35_38090, LGI35_39800.
Octadecanoyl-[acyl-carrier protein] => Oleoyl-[acyl-carrier protein]. Octadecanoyl-[acyl-carrier protein] + 2 Reduced ferredoxin + Oxygen + 2 H+ <=> Oleoyl-[acyl-carrier protein] + 2 Oxidized ferredoxin + 2 H2O (R03370, EC 1.14.19.2). Catalysed by acyl-[acyl-carrier protein] desaturase: LGI35_35265.
Stearoyl-CoA => Oleoyl-CoA. Stearoyl-CoA + 2 Ferrocytochrome b5 + Oxygen + 2 H+ <=> Oleoyl-CoA + 2 Ferricytochrome b5 + 2 H2O (R02222, EC 1.14.19.1). Catalysed by stearoyl-CoA desaturase (Delta-9 desaturase): LGI35_20125.
Links Stearoyl-CoA and Oleoyl-CoA. Stearoyl-CoA + NADPH + H+ + Oxygen <=> Oleoyl-CoA + NADP+ + 2 H2O (R12048, EC 1.14.19.-). Catalysed by NADPH-dependent stearoyl-CoA 9-desaturase: LGI35_01355; stearoyl-CoA 9-desaturase NADPH oxidoreductase: LGI35_01360.
Palmitoyl-CoA => Palmitoleoyl-CoA. Palmitoyl-CoA + 2 Ferrocytochrome b5 + Oxygen + 2 H+ <=> Palmitoleoyl-CoA + 2 Ferricytochrome b5 + 2 H2O (R12173, EC 1.14.19.1). Catalysed by stearoyl-CoA desaturase (Delta-9 desaturase): LGI35_20125.

Compounds on the reference map, across all species:
Palmitoyl-CoA; Arachidonate; Hexadecanoic acid; Stearoyl-CoA; Oleoyl-CoA; (9Z)-Octadecenoic acid; Oleoyl-[acyl-carrier protein]; Octadecanoic acid; Linoleate; Eicosanoyl-CoA; Linoleoyl-CoA; Arachidonyl-CoA; gamma-Linolenoyl-CoA; Dihomo-gamma-linolenate; 8,11,14-Eicosatrienoyl-CoA; Octadecanoyl-[acyl-carrier protein]; Hexadecanoyl-[acp]; Icosanoic acid; (6Z,9Z,12Z)-Octadecatrienoic acid; (9Z,12Z,15Z)-Octadecatrienoic acid; (5Z,8Z,11Z,14Z,17Z)-Icosapentaenoic acid; (4Z,7Z,10Z,13Z,16Z,19Z)-Docosahexaenoic acid; Docosanoic acid; Erucic acid; Tetracosanoic acid; (15Z)-Tetracosenoic acid; Linoleoyl-[acyl-carrier protein]; alpha-Linolenoyl-ACP; (9Z,12Z,15Z)-Octadecatrienoyl-CoA; (6Z,9Z,12Z,15Z)-Octadecatetraenoyl-CoA; (8Z,11Z,14Z,17Z)-Icosatetraenoyl-CoA; (5Z,8Z,11Z,14Z,17Z)-Icosapentaenoyl-CoA; (7Z,10Z,13Z,16Z,19Z)-Docosapentaenoyl-CoA; (9Z,12Z,15Z,18Z,21Z)-Tetracosapentaenoyl-CoA; (6Z,9Z,12Z,15Z,18Z,21Z)-Tetracosahexaenoyl-CoA; (4Z,7Z,10Z,13Z,16Z,19Z)-Docosahexaenoyl-CoA; (7Z,10Z,13Z,16Z)-Docosatetraenoyl-CoA; (9Z,12Z,15Z,18Z)-Tetracosatetraenoyl-CoA; (6Z,9Z,12Z,15Z,18Z)-Tetracosapentaenoyl-CoA; (4Z,7Z,10Z,13Z,16Z)-Docosapentaenoyl-CoA; (11Z,14Z,17Z)-Icosatrienoyl-CoA; (11Z,14Z)-Icosadienoyl-CoA; (7Z,10Z,13Z,16Z,19Z)-Docosapentaenoic acid; Icosatrienoic acid; Icosadienoic acid; Icosenoic acid; Adrenic acid; Docosanoyl-CoA; Tetracosanoyl-CoA; Icosenoyl-CoA; Docosenoyl-CoA; Tetracosenoyl-CoA; (13Z,16Z)-Docosadienoic acid; (13Z,16Z)-Docosadienoyl-CoA; Ximenoyl-CoA; Palmitoleoyl-CoA; Cerotoyl-CoA; Montanoyl-CoA; (6Z,9Z)-Octadecadienoyl-CoA; (8Z,11Z)-Icosadienoyl-CoA; (5Z,8Z,11Z)-Icosatrienoyl-CoA; (7Z,10Z,13Z)-Docosatrienoyl-CoA; Sapienoyl-CoA; cis-Vaccenoyl-CoA; Paullinoyl-CoA; (11Z,14Z,17Z,20Z,23Z)-Hexacosapentaenoyl-CoA; (13Z,16Z,19Z,22Z,25Z)-Octacosapentaenoyl-CoA; (8Z,11Z,14Z,17Z,20Z,23Z)-Hexacosahexaenoyl-CoA; (10Z,13Z,16Z,19Z,22Z,25Z)-Octacosahexaenoyl-CoA; (11Z,14Z,17Z,20Z)-Hexacosatetraenoyl-CoA; (13Z,16Z,19Z,22Z)-Octacosatetraenoyl-CoA; (8Z,11Z,14Z,17Z,20Z)-Hexacosapentaenoyl-CoA; (10Z,13Z,16Z,19Z,22Z)-Octacosapentaenoyl-CoA; (6Z,9Z)-Hexadecadienoyl-CoA
